Pathway: Alanine, aspartate and glutamate metabolism - Tenacibaculum retecalamus
KEGG pathway trt00250
Organism: Tenacibaculum retecalamus (Prokaryotes > Bacteria > Bacteroidota > Tenacibaculum)
Derived from the reference map by orthology, which does not show that the pathway is active here.
Only part of this genome's gene assignments is listed here.
Class: Metabolism > Amino acid metabolism

Reactions:
  L-Glutamate <=> Ammonia + 2-Oxoglutarate. L-Glutamate + NADP+ + H2O <=> 2-Oxoglutarate + Ammonia + NADPH + H+ (R00248, EC 1.4.1.13, 1.4.1.4). Catalysed by glutamate dehydrogenase (NADP+): gdhA (PG912_00860); glutamate synthase (NADPH) small chain: PG912_05600.
  L-Glutamine + 2-Oxoglutarate => L-Glutamate. 2 L-Glutamate + NADP+ <=> L-Glutamine + 2-Oxoglutarate + NADPH + H+ (R00114, EC 1.4.1.13). Catalysed by glutamate synthase (NADPH) small chain: PG912_05600.
  L-Glutamate => L-Glutamine. ATP + L-Glutamate + Ammonia <=> ADP + Orthophosphate + L-Glutamine (R00253, EC 6.3.1.2). Catalysed by glutamine synthetase: PG912_03455, PG912_03460.
  L-Glutamine => Ammonia + L-Glutamate. L-Glutamine + H2O <=> L-Glutamate + Ammonia (R00256, EC 3.5.1.2, 6.3.5.5). Catalysed by glutaminase: PG912_03000; carbamoyl-phosphate synthase large subunit: carB (PG912_08275); carbamoyl-phosphate synthase small subunit: carA (PG912_03865).
  L-Glutamine => Carbamoyl phosphate. 2 ATP + L-Glutamine + HCO3- + H2O <=> 2 ADP + Orthophosphate + L-Glutamate + Carbamoyl phosphate (R00575, EC 6.3.5.5). Catalysed by carbamoyl-phosphate synthase large subunit: carB; carbamoyl-phosphate synthase small subunit: carA.
  L-Glutamine => D-Glucosamine 6-phosphate. L-Glutamine + D-Fructose 6-phosphate <=> L-Glutamate + D-Glucosamine 6-phosphate (R00768, EC 2.6.1.16). Catalysed by glutamine---fructose-6-phosphate transaminase (isomerizing): glmS (PG912_00910).
  L-Glutamine => 5-Phosphoribosylamine. 5-Phosphoribosylamine + Diphosphate + L-Glutamate <=> L-Glutamine + 5-Phospho-alpha-D-ribose 1-diphosphate + H2O (R01072, EC 2.4.2.14). Catalysed by amidophosphoribosyltransferase: PG912_12140.
  (S)-1-Pyrroline-5-carboxylate <=> L-Glutamate. (S)-1-Pyrroline-5-carboxylate + NAD+ + 2 H2O <=> L-Glutamate + NADH + H+ (R00707, EC 1.2.1.88). Catalysed by 1-pyrroline-5-carboxylate dehydrogenase: pruA (PG912_12295).
  (S)-1-Pyrroline-5-carboxylate <=> L-Glutamate. (S)-1-Pyrroline-5-carboxylate + NADP+ + 2 H2O <=> L-Glutamate + NADPH + H+ (R00708, EC 1.2.1.88). Catalysed by 1-pyrroline-5-carboxylate dehydrogenase: pruA.
  Pyruvate => L-Alanine. L-Alanine + NAD+ + H2O <=> Pyruvate + Ammonia + NADH + H+ (R00396, EC 1.4.1.1). Catalysed by alanine dehydrogenase: PG912_07125.
  L-Aspartate <=> Oxaloacetate. L-Aspartate + 2-Oxoglutarate <=> Oxaloacetate + L-Glutamate (R00355, EC 2.6.1.1). Catalysed by aspartate aminotransferase: PG912_01310, PG912_07700.
  L-Asparagine => L-Aspartate. L-Asparagine + H2O <=> L-Aspartate + Ammonia (R00485, EC 3.5.1.1). Catalysed by L-asparaginase: PG912_01955.
  L-Aspartate <=> L-Asparagine. ATP + L-Aspartate + L-Glutamine + H2O <=> AMP + Diphosphate + L-Asparagine + L-Glutamate (R00578, EC 6.3.5.4). Catalysed by asparagine synthase (glutamine-hydrolysing): asnB (PG912_03270), asnB (PG912_10845).
  L-Aspartate => N6-(1,2-Dicarboxyethyl)-AMP. GTP + IMP + L-Aspartate <=> GDP + Orthophosphate + N6-(1,2-Dicarboxyethyl)-AMP (R01135, EC 6.3.4.4). Catalysed by adenylosuccinate synthase: PG912_05700.
  N6-(1,2-Dicarboxyethyl)-AMP => Fumarate. N6-(1,2-Dicarboxyethyl)-AMP <=> Fumarate + AMP (R01083, EC 4.3.2.2). Catalysed by adenylosuccinate lyase: purB (PG912_06535).
  L-Aspartate => N-(L-Arginino)succinate. ATP + L-Citrulline + L-Aspartate <=> AMP + Diphosphate + N-(L-Arginino)succinate (R01954, EC 6.3.4.5). Catalysed by argininosuccinate synthase: PG912_05640.
  N-(L-Arginino)succinate => Fumarate. N-(L-Arginino)succinate <=> Fumarate + L-Arginine (R01086, EC 4.3.2.1). Catalysed by argininosuccinate lyase: argH (PG912_05605).
